One subsystem of ccrgem Chondrus 1.3, a genome-scale metabolic model of Chondrus crispus: 7 reactions and 3 genes.

1. RXN-16151
   a glycerolipid + ricinoleoyl-CoA ⇌ a [glycerolipid]-ricinoleate + CoA  (cytosol)
   Genes: CHC_T00007447001_1

2. RXN-16158
   (11Z)-icosenoyl-CoA + a glycerolipid ⇌ CoA + a [glycerolipid]-(11Z)-eicosenoate  (cytosol)
   Genes: CHC_T00007447001_1

3. RXN-16157
   auricoloyl-CoA + a glycerolipid ⇌ CoA + a [glycerolipid]-auricolate  (cytosol)
   Genes: CHC_T00007447001_1

4. RXN-16152
   a glycerolipid + lesqueroloyl-CoA → a [glycerolipid]-lesquerolate + CoA  (cytosol)
   Genes: CHC_T00007447001_1

5. 3-ketoacyl-CoA synthase
   oleoyl-CoA + malonyl-CoA + H+ → CoA + CO2 + 3-oxo-(11Z)-eicos-11-enoyl-CoA  (cytosol)
   Genes: (CHC_T00009104001_1) or (CHC_T00009104001)

6. RXN-16150
   a glycerolipid + densipoloyl-CoA ⇌ CoA + a [glycerolipid]-densipolate  (cytosol)
   Genes: CHC_T00007447001_1

7. RXN-9670
   oleoyl-CoA + a glycerolipid ⇌ a [glycerolipid]-oleate + CoA  (cytosol)
   Genes: CHC_T00007447001_1

Subsystem: hydroxylated fatty acid biosynthesis (plants)